Organism: Adhaeribacter soli. Proteins placed by automatic annotation (unreviewed entries).

Member: ribonucleoside-diphosphate reductase (EC 1.17.4.1). Genes: F0P94_07045 (A0A5N1J0E9), F0P94_07030 (A0A5N1J210)
  a 2'-deoxyribonucleoside 5'-diphosphate + [thioredoxin]-disulfide + H2O = a ribonucleoside 5'-diphosphate + [thioredoxin]-dithiol [RHEA:23252]

Pathway: DNA replication (genetic information processing) in Adhaeribacter soli.
